Reactions with no subsystem in Mediterraneibacter massiliensis DSM 100837
Subsystem of AGORA2 Mediterraneibacter massiliensis DSM 100837, a genome-scale metabolic model of Mediterraneibacter massiliensis DSM 100837, version 2.01. It holds 1 reaction.

1. bio1
   0.0071953 10-Formyltetrahydrofolate + 0.0071953 2-Demethylmenaquinone 8 + 0.0071953 5-Methyltetrahydrofolate + 0.0071953 acyl carrier protein + 0.0030956 Peptidoglycan polymer (n subunits) + 0.0071953 Adenosylcobalamin + 0.26756 L-alanine + 0.0071953 S-Adenosyl-L-methionine + 0.1934 L-arginine + 0.14833 L-asparagine + 0.14833 L-aspartate + 41.2914 ATP + 0.0071953 Biotin + 0.0071953 calcium(2+) + 0.0071953 Chloride + 0.025117 cardiolipin (tetraoctadecanoyl, n-C18:0) + 0.0071953 CoA + 0.0071953 Co2+ + 0.026124 CTP + 0.0071953 Cu2+ + 0.056954 L-cysteine + 0.015453 dATP + 0.011422 dCTP + 0.011422 dGTP + DNA replication + 0.015453 dTTP + 0.0071953 FAD + 0.0071953 Fe2+ + 0.0071953 Fe3+ + 0.0071953 FMN + 0.261 L-glutamine + 0.261 L-glutamate + 0.40933 Glycine + 0.0030956 glycerol teichoic acid (n=45), linked, unsubstituted + 0.0030956 glycerol teichoic acid (n=45), linked, D-ala substituted + 0.0030956 glycerol teichoic acid (n=45), linked, glucose substituted + 0.0071953 Reduced glutathione + 0.042403 GTP + 41.257 H+ + 0.081948 L-histidine + 0.27043 L-isoleucine + 0.0071953 potassium + 0.34746 L-leucine + 0.3237 L-lysine + 0.1135 L-methionine + 0.0071953 magnesium + 0.0071953 Mn2+ + 0.0071953 Menaquinone 8 + 0.0071953 NAD+ + 0.0071953 NADP+ + 0.025117 phosphatidylethanolamine (dioctadecanoyl, n-C18:0) + 0.025117 Phosphatidylglycerol (dioctadecanoyl, n-C18:0) + 0.17619 L-phenylalanine + 0.0071953 Protoheme + 0.16103 L-proline + Protein biosynthesis + 0.0071953 Putrescine + 0.0071953 Pyridoxal 5-phosphate + 0.0071953 Ubiquinone-8 + 0.0071953 Riboflavin + RNA transcription + 0.21675 L-serine + 0.0071953 Siroheme + 0.0071953 sulfate + 0.0071953 Spermidine + 0.0030956 Stearoyllipoteichoic acid (n=24), linked, unsubstituted + 0.0030956 Stearoyllipoteichoic acid (n=24), linked, N-acetyl-D-glucosamine + 0.0030956 Stearoyllipoteichoic acid (n=24), linked, D-alanine substituted + 0.0030956 Stearoyllipoteichoic acid (n=24), linked, glucose substituted + 0.0030956 minor teichoic acid (acetylgalactosamine glucose phosphate, n=30) + 0.0071953 5,6,7,8-Tetrahydrofolate + 0.0071953 Thiamine diphosphate + 0.18684 L-threonine + 0.054496 L-tryptophan + 0.11104 L-tyrosine + 0.0071953 UDP-N-acetyl-alpha-D-glucosamine(2-) + 0.0030956 Undecaprenyl diphosphate + 0.028225 UTP + 0.30772 L-valine + 0.0071953 Zinc -> 0.012382 Peptidoglycan polymer (n-1 subunits) + 41.257 ADP + 0.0071953 apoprotein + Produced biomass + 0.0071953 Cobinamide + 0.0071953 5,6-Dimethylbenzimidazole + 45.354 H2O + 41.2498 phosphate + 0.1849 Diphosphate  (cytoplasm)